Homocysteine biosynthesis

Organism: Vigna radiata
Source: Plant Reactome R-VRA-1119450; GO: obsolete homocysteine biosynthetic process (GO:0071268)

Inferred computationally, by protein orthology, from the curated rice pathway; names of forms and residue numbers follow that pathway's proteins.

Part of: Amino acid biosynthesis

Steps:

Step 1: Homoserine O-acetyltransferase
Reaction: homoserine + Ac-CoA → O-acetyl-L-homoserine + CoA-SH
Location: cytosol
Catalyst: Homologues of hydrolase (LOC_OS02G47780.1), homoserine O-acetyltransferase activity (EC 2.3.1.31)
Where:
  homoserine = L-homoserine
  Ac-CoA = acetyl-CoA(4-)
  CoA-SH = coenzyme A(4-)
  Homologues of hydrolase (LOC_OS02G47780.1) = any of LOC106777441, LOC106767445

Genes (2): LOC106767445, LOC106777441